Clusters of the STRING functional association network
Organism: Phaseolus vulgaris

Mixed, incl. 3-phosphoadenosine 5-phosphosulfate transport, and Armadillo/beta-catenin-like repeat: V7AGX6_PHAVU, V7AR54_PHAVU, V7B9F7_PHAVU, V7BQB5_PHAVU, V7BYR4_PHAVU, V7C4N1_PHAVU
Mixed, incl. START domain, and Protein of unknown function DUF1685: V7ACV2_PHAVU, V7AEZ1_PHAVU, V7ATD7_PHAVU, V7B9S2_PHAVU, V7BVN7_PHAVU
Macromolecule depalmitoylation, and LYRM7, LYR domain: V7ASB6_PHAVU, V7AT01_PHAVU, V7ATP5_PHAVU, V7AW70_PHAVU, V7AX89_PHAVU, V7AXF0_PHAVU, V7B0B6_PHAVU, V7B0G1_PHAVU, V7B1C7_PHAVU, V7B4X8_PHAVU, V7BRY1_PHAVU, V7BRZ1_PHAVU, V7C0N0_PHAVU, V7C2I7_PHAVU, V7C3C7_PHAVU, V7C463_PHAVU, V7C776_PHAVU, V7CA86_PHAVU, V7CB70_PHAVU, V7CD81_PHAVU, V7CR72_PHAVU, V7CXU0_PHAVU
Macromolecule depalmitoylation: V7AT01_PHAVU, V7ATP5_PHAVU, V7AX89_PHAVU, V7B0B6_PHAVU, V7B0G1_PHAVU, V7B1C7_PHAVU, V7BRY1_PHAVU, V7C0N0_PHAVU, V7C2I7_PHAVU, V7C3C7_PHAVU, V7C463_PHAVU, V7C776_PHAVU, V7CB70_PHAVU, V7CD81_PHAVU, V7CXU0_PHAVU
Protein depalmitoylation, and Macromolecule depalmitoylation: V7AT01_PHAVU, V7ATP5_PHAVU, V7B0B6_PHAVU, V7B1C7_PHAVU, V7C0N0_PHAVU, V7C463_PHAVU, V7C776_PHAVU, V7CB70_PHAVU, V7CD81_PHAVU, V7CXU0_PHAVU
Protein depalmitoylation, and Glycerophospholipid catabolic process: V7AT01_PHAVU, V7ATP5_PHAVU, V7B0B6_PHAVU, V7CD81_PHAVU, V7CXU0_PHAVU
Palmitoyl hydrolase activity, and Serine hydrolase FSH: V7B1C7_PHAVU, V7C0N0_PHAVU, V7C463_PHAVU, V7C776_PHAVU, V7CB70_PHAVU
Mixed, incl. LYRM7, LYR domain, and Molybdate-anion transporter: V7ASB6_PHAVU, V7AW70_PHAVU, V7BRZ1_PHAVU, V7CA86_PHAVU, V7CR72_PHAVU
Mixed, incl. Vitamin B6 metabolism, and Thiamine metabolic process: T2DNB9_PHAVU, T2DNG4_PHAVU, THI1, V7AK24_PHAVU, V7AK35_PHAVU, V7ANM6_PHAVU, V7API3_PHAVU, V7API8_PHAVU, V7APQ4_PHAVU, V7AQC5_PHAVU, V7AQH5_PHAVU, V7ASH0_PHAVU, V7ASP7_PHAVU, V7ATN1_PHAVU, V7AV22_PHAVU, V7AV56_PHAVU, V7AVU5_PHAVU, V7AZ18_PHAVU, V7B2X8_PHAVU, V7B359_PHAVU, V7B367_PHAVU, V7B652_PHAVU, V7B773_PHAVU, V7BBF5_PHAVU, THI1-2, V7BFH3_PHAVU, V7BFZ6_PHAVU, V7BGL4_PHAVU, V7BIG0_PHAVU, V7BK58_PHAVU, V7BL78_PHAVU, V7BNK9_PHAVU, V7BRA8_PHAVU, V7BU17_PHAVU, V7BZK5_PHAVU, V7C3N9_PHAVU, V7C3U4_PHAVU, V7C562_PHAVU, V7C8A5_PHAVU, V7CAG6_PHAVU, V7CKF8_PHAVU, V7CQ58_PHAVU, V7CZD0_PHAVU, V7D0B8_PHAVU, V7D1K0_PHAVU, V7D2J8_PHAVU
Vitamin B6 metabolism, and Isoamyl acetate-hydrolyzing esterase Iah1-like: T2DNB9_PHAVU, V7AK24_PHAVU, V7AK35_PHAVU, V7ANM6_PHAVU, V7API3_PHAVU, V7API8_PHAVU, V7APQ4_PHAVU, V7AQC5_PHAVU, V7AQH5_PHAVU, V7ASH0_PHAVU, V7ASP7_PHAVU, V7ATN1_PHAVU, V7AV22_PHAVU, V7AV56_PHAVU, V7AVU5_PHAVU, V7B359_PHAVU, V7B367_PHAVU, V7B652_PHAVU, V7B773_PHAVU, V7BBF5_PHAVU, V7BFH3_PHAVU, V7BFZ6_PHAVU, V7BIG0_PHAVU, V7BNK9_PHAVU, V7BRA8_PHAVU, V7BZK5_PHAVU, V7C3N9_PHAVU, V7C562_PHAVU, V7CQ58_PHAVU, V7CZD0_PHAVU, V7D1K0_PHAVU
Vitamin B6 metabolism, and Isoamyl acetate-hydrolyzing esterase Iah1-like: T2DNB9_PHAVU, V7AK24_PHAVU, V7AK35_PHAVU, V7ANM6_PHAVU, V7API3_PHAVU, V7API8_PHAVU, V7APQ4_PHAVU, V7AQH5_PHAVU, V7ASH0_PHAVU, V7ASP7_PHAVU, V7AV56_PHAVU, V7B359_PHAVU, V7B367_PHAVU, V7B652_PHAVU, V7B773_PHAVU, V7BIG0_PHAVU, V7BZK5_PHAVU, V7C562_PHAVU, V7CQ58_PHAVU, V7D1K0_PHAVU
Vitamin B6 metabolism: T2DNB9_PHAVU, V7AK35_PHAVU, V7ANM6_PHAVU, V7API3_PHAVU, V7API8_PHAVU, V7APQ4_PHAVU, V7AQH5_PHAVU, V7ASH0_PHAVU, V7ASP7_PHAVU, V7AV56_PHAVU, V7BIG0_PHAVU, V7BZK5_PHAVU, V7C562_PHAVU, V7CQ58_PHAVU, V7D1K0_PHAVU
Vitamin B6 metabolic process, and Phosphatase PHOSPHO-type: T2DNB9_PHAVU, V7AK35_PHAVU, V7ANM6_PHAVU, V7APQ4_PHAVU, V7AQH5_PHAVU, V7ASH0_PHAVU, V7ASP7_PHAVU, V7AV56_PHAVU, V7CQ58_PHAVU, V7D1K0_PHAVU
Pyridoxine metabolic process: T2DNB9_PHAVU, V7AK35_PHAVU, V7ANM6_PHAVU, V7ASP7_PHAVU, V7D1K0_PHAVU
Mixed, incl. ETO1-like, and PHR1-like: V7AQC5_PHAVU, V7ATN1_PHAVU, V7BFH3_PHAVU, V7BNK9_PHAVU, V7BRA8_PHAVU, V7C3N9_PHAVU
Thiamine metabolic process, and YjbQ-like superfamily: T2DNG4_PHAVU, THI1, V7B2X8_PHAVU, THI1-2, V7BGL4_PHAVU, V7BK58_PHAVU, V7BL78_PHAVU, V7BU17_PHAVU, V7C3U4_PHAVU, V7C8A5_PHAVU, V7D0B8_PHAVU, V7D2J8_PHAVU
Thiamine diphosphate metabolic process, and Thiaminase-2/PQQC: V7BGL4_PHAVU, V7BK58_PHAVU, V7BL78_PHAVU, V7BU17_PHAVU, V7C8A5_PHAVU, V7D0B8_PHAVU, V7D2J8_PHAVU
Mixed, incl. SPX domain, and Phosphate permease: V7AEQ2_PHAVU, V7AJZ4_PHAVU, V7AL11_PHAVU, V7AMI1_PHAVU, V7AMM6_PHAVU, V7AN83_PHAVU, V7AYC5_PHAVU, V7B153_PHAVU, V7B1P7_PHAVU, V7B2A9_PHAVU, V7B3V4_PHAVU, V7B695_PHAVU, V7BAY9_PHAVU, V7BDY1_PHAVU, V7BE17_PHAVU, V7BG97_PHAVU, V7BGQ9_PHAVU, V7BHJ1_PHAVU, V7BIY0_PHAVU, V7BLB4_PHAVU, V7BMN3_PHAVU, V7BRI9_PHAVU, V7BT82_PHAVU, V7BUS8_PHAVU, V7BUY3_PHAVU, V7BVR8_PHAVU, V7BZ87_PHAVU, V7C415_PHAVU, V7C7U1_PHAVU, V7CA16_PHAVU, V7CA44_PHAVU, V7CB18_PHAVU, V7CDR7_PHAVU, V7CED8_PHAVU, V7CIZ8_PHAVU, V7CKE6_PHAVU, V7CLF1_PHAVU, V7CM96_PHAVU, V7CMQ6_PHAVU, V7CW10_PHAVU, V7CWM9_PHAVU, V7CYW6_PHAVU, V7D1E0_PHAVU
Mixed, incl. SPX domain, and Phosphate permease: V7AEQ2_PHAVU, V7AJZ4_PHAVU, V7AL11_PHAVU, V7AMM6_PHAVU, V7AN83_PHAVU, V7AYC5_PHAVU, V7B3V4_PHAVU, V7B695_PHAVU, V7BAY9_PHAVU, V7BDY1_PHAVU, V7BE17_PHAVU, V7BG97_PHAVU, V7BGQ9_PHAVU, V7BHJ1_PHAVU, V7BIY0_PHAVU, V7BLB4_PHAVU, V7BMN3_PHAVU, V7BRI9_PHAVU, V7BT82_PHAVU, V7BUS8_PHAVU, V7BUY3_PHAVU, V7BVR8_PHAVU, V7BZ87_PHAVU, V7C7U1_PHAVU, V7CA16_PHAVU, V7CA44_PHAVU, V7CED8_PHAVU, V7CIZ8_PHAVU, V7CKE6_PHAVU, V7CLF1_PHAVU, V7CM96_PHAVU, V7CMQ6_PHAVU, V7CWM9_PHAVU, V7CYW6_PHAVU, V7D1E0_PHAVU
Mixed, incl. SPX domain, and Phosphate permease: V7AEQ2_PHAVU, V7AJZ4_PHAVU, V7AL11_PHAVU, V7AMM6_PHAVU, V7AN83_PHAVU, V7AYC5_PHAVU, V7B3V4_PHAVU, V7B695_PHAVU, V7BAY9_PHAVU, V7BDY1_PHAVU, V7BE17_PHAVU, V7BG97_PHAVU, V7BGQ9_PHAVU, V7BIY0_PHAVU, V7BLB4_PHAVU, V7BMN3_PHAVU, V7BRI9_PHAVU, V7BT82_PHAVU, V7BUS8_PHAVU, V7BUY3_PHAVU, V7BVR8_PHAVU, V7C7U1_PHAVU, V7CA16_PHAVU, V7CA44_PHAVU, V7CKE6_PHAVU, V7CLF1_PHAVU, V7CMQ6_PHAVU, V7CWM9_PHAVU, V7CYW6_PHAVU, V7D1E0_PHAVU
SPX domain, and MYB-CC type transfactor, LHEQLE motif: V7AJZ4_PHAVU, V7AMM6_PHAVU, V7AN83_PHAVU, V7AYC5_PHAVU, V7BAY9_PHAVU, V7BDY1_PHAVU, V7BE17_PHAVU, V7BG97_PHAVU, V7BIY0_PHAVU, V7BMN3_PHAVU, V7BVR8_PHAVU, V7CA16_PHAVU, V7CLF1_PHAVU, V7CMQ6_PHAVU, V7CYW6_PHAVU, V7D1E0_PHAVU
EXS family, and E3 ubiquitin-protein ligase BAH1: V7BAY9_PHAVU, V7BIY0_PHAVU, V7CLF1_PHAVU, V7CMQ6_PHAVU, V7D1E0_PHAVU
NOP5NT (NUC127) domain, and Regulation of transcription by RNA polymerase I: V7AE59_PHAVU, V7BCR6_PHAVU, V7BG83_PHAVU, V7BNF5_PHAVU, V7CBE1_PHAVU, V7CVH6_PHAVU
SPX domain-containing protein, and MYB-CC type transfactor, LHEQLE motif: V7AYC5_PHAVU, V7BG97_PHAVU, V7BMN3_PHAVU, V7CA16_PHAVU, V7CYW6_PHAVU
Mixed, incl. Solute carrier family 13, and Phosphate permease: V7AEQ2_PHAVU, V7AL11_PHAVU, V7B3V4_PHAVU, V7B695_PHAVU, V7BGQ9_PHAVU, V7BLB4_PHAVU, V7BRI9_PHAVU, V7BUS8_PHAVU, V7BUY3_PHAVU, V7C7U1_PHAVU, V7CA44_PHAVU, V7CKE6_PHAVU, V7CWM9_PHAVU
Mixed, incl. Solute carrier family 13, and Cation transporter: V7AEQ2_PHAVU, V7B695_PHAVU, V7BLB4_PHAVU, V7BRI9_PHAVU, V7BUY3_PHAVU, V7C7U1_PHAVU, V7CA44_PHAVU
Mixed, incl. Vma22/CCDC115, and SPXM, SPX domain: V7B153_PHAVU, V7B2A9_PHAVU, V7C415_PHAVU, V7CB18_PHAVU, V7CW10_PHAVU
Mixed, incl. Organic anion transporters, and Chloride channel, core: V7AL43_PHAVU, V7AR37_PHAVU, V7AX90_PHAVU, V7AXL0_PHAVU, V7AYT8_PHAVU, V7B1P6_PHAVU, V7B3B7_PHAVU, V7B731_PHAVU, V7B8U7_PHAVU, V7BAG1_PHAVU, V7BEZ7_PHAVU, V7BKB8_PHAVU, V7BL73_PHAVU, V7BMG6_PHAVU, V7BNW3_PHAVU, V7BRP2_PHAVU, V7BZW8_PHAVU, V7C1J5_PHAVU, V7C2K2_PHAVU, V7C2P1_PHAVU, V7C5A5_PHAVU, V7CA08_PHAVU, V7CAW5_PHAVU, V7CC28_PHAVU, V7CC44_PHAVU, V7CDB8_PHAVU, V7CDW1_PHAVU, V7CEY4_PHAVU, V7CFX7_PHAVU, V7CH01_PHAVU, V7CII7_PHAVU, V7CIR3_PHAVU, V7CJU8_PHAVU, V7CR24_PHAVU, V7CTY1_PHAVU, V7CXX2_PHAVU, V7D0J2_PHAVU, V7D0Q0_PHAVU, V7D123_PHAVU
Mixed, incl. Organic anion transporters, and Phospholipid homeostasis: V7AYT8_PHAVU, V7B3B7_PHAVU, V7B731_PHAVU, V7B8U7_PHAVU, V7BKB8_PHAVU, V7BL73_PHAVU, V7BNW3_PHAVU, V7C1J5_PHAVU, V7CAW5_PHAVU, V7CC28_PHAVU, V7CDW1_PHAVU, V7CIR3_PHAVU, V7CR24_PHAVU, V7CTY1_PHAVU, V7D0J2_PHAVU, V7D0Q0_PHAVU
Organic anion transporters, and Mitochondrial phosphate ion transmembrane transport: V7B3B7_PHAVU, V7B8U7_PHAVU, V7CC28_PHAVU, V7CDW1_PHAVU, V7CIR3_PHAVU, V7CR24_PHAVU
Phospholipid homeostasis, and Pregnenolone biosynthesis: V7AYT8_PHAVU, V7B731_PHAVU, V7C1J5_PHAVU, V7CAW5_PHAVU, V7CTY1_PHAVU, V7D0Q0_PHAVU
Mixed, incl. Chloride channel, core, and Aminopeptidase N-like , N-terminal domain: V7AL43_PHAVU, V7AX90_PHAVU, V7BAG1_PHAVU, V7BEZ7_PHAVU, V7BMG6_PHAVU, V7BRP2_PHAVU, V7C2K2_PHAVU, V7C5A5_PHAVU, V7CDB8_PHAVU, V7CEY4_PHAVU, V7CFX7_PHAVU, V7CH01_PHAVU, V7CII7_PHAVU, V7CJU8_PHAVU, V7CXX2_PHAVU, V7D123_PHAVU
Chloride channel, core, and Aminopeptidase N-like , N-terminal domain: V7AL43_PHAVU, V7AX90_PHAVU, V7BAG1_PHAVU, V7BEZ7_PHAVU, V7BRP2_PHAVU, V7C2K2_PHAVU, V7C5A5_PHAVU, V7CEY4_PHAVU, V7CII7_PHAVU, V7CJU8_PHAVU, V7CXX2_PHAVU
Chloride channel, core, and Aminopeptidase N-like , N-terminal domain: V7AL43_PHAVU, V7AX90_PHAVU, V7BAG1_PHAVU, V7C2K2_PHAVU, V7CII7_PHAVU, V7CJU8_PHAVU
Mixed, incl. Sas10/Utp3/C1D family, and U3 snoRNP protein/Ribosome production factor 1: V7AUM9_PHAVU, V7B9N8_PHAVU, V7BC80_PHAVU, V7BSN9_PHAVU, V7CEC2_PHAVU, V7CLE4_PHAVU
GDSL lipase/esterase-like, plant: V7AGN6_PHAVU, V7APG3_PHAVU, V7AR92_PHAVU, V7AS19_PHAVU, V7AU08_PHAVU, V7B162_PHAVU, V7B789_PHAVU, V7B860_PHAVU, V7BBR2_PHAVU, V7BED5_PHAVU, V7BH62_PHAVU, V7BJZ9_PHAVU, V7BKK1_PHAVU, V7BPQ8_PHAVU, V7BRH5_PHAVU, V7BSF9_PHAVU, V7BSP0_PHAVU, V7BSR1_PHAVU, V7BSR2_PHAVU, V7C6E9_PHAVU, V7C7U0_PHAVU, V7C861_PHAVU, V7C8F5_PHAVU, V7CBC5_PHAVU, V7CCK5_PHAVU, V7CCP8_PHAVU, V7CD62_PHAVU, V7CDI5_PHAVU, V7CFZ5_PHAVU, V7CHK8_PHAVU, V7CJV6_PHAVU, V7CKJ4_PHAVU, V7CNE2_PHAVU, V7CQ60_PHAVU, V7CR11_PHAVU, V7CRA5_PHAVU, V7CTQ9_PHAVU, V7CUT0_PHAVU, V7CXH0_PHAVU
GDSL lipase/esterase-like, plant, and Eukaryotic cytochrome b561: V7AGN6_PHAVU, V7APG3_PHAVU, V7AR92_PHAVU, V7B162_PHAVU, V7B860_PHAVU, V7BBR2_PHAVU, V7BED5_PHAVU, V7BH62_PHAVU, V7BJZ9_PHAVU, V7BKK1_PHAVU, V7BPQ8_PHAVU, V7BRH5_PHAVU, V7BSF9_PHAVU, V7BSP0_PHAVU, V7BSR1_PHAVU, V7BSR2_PHAVU, V7C6E9_PHAVU, V7C7U0_PHAVU, V7C861_PHAVU, V7C8F5_PHAVU, V7CBC5_PHAVU, V7CCK5_PHAVU, V7CCP8_PHAVU, V7CD62_PHAVU, V7CHK8_PHAVU, V7CJV6_PHAVU, V7CKJ4_PHAVU, V7CNE2_PHAVU, V7CQ60_PHAVU, V7CR11_PHAVU, V7CRA5_PHAVU, V7CTQ9_PHAVU, V7CUT0_PHAVU, V7CXH0_PHAVU
Lipase, GDSL, active site, and GDSL lipase/esterase-like, plant: V7AGN6_PHAVU, V7APG3_PHAVU, V7AR92_PHAVU, V7B860_PHAVU, V7BKK1_PHAVU, V7BPQ8_PHAVU, V7BSF9_PHAVU, V7BSP0_PHAVU, V7BSR1_PHAVU, V7C861_PHAVU, V7C8F5_PHAVU, V7CKJ4_PHAVU, V7CNE2_PHAVU, V7CRA5_PHAVU, V7CTQ9_PHAVU, V7CUT0_PHAVU, V7CXH0_PHAVU
Lipase, GDSL, active site, and GDSL lipase/esterase-like, plant: V7APG3_PHAVU, V7AR92_PHAVU, V7BSP0_PHAVU, V7C861_PHAVU, V7CUT0_PHAVU
GDSL-like Lipase/Acylhydrolase: V7B860_PHAVU, V7BKK1_PHAVU, V7BSF9_PHAVU, V7BSR1_PHAVU, V7C8F5_PHAVU, V7CNE2_PHAVU, V7CXH0_PHAVU
